Unassigned in Bacillus vallismortis DV1 F 3
Subsystem of AGORA2 Bacillus vallismortis DV1 F 3, a genome-scale metabolic model of Bacillus vallismortis DV1 F 3, version 2.01. It holds 4 reactions and 2 genes.

- ATP + H+ + Propionate -> Propinol adenylate + Diphosphate in the cytosol. Propanoate:CoA ligase (AMP-forming) irreversible, encoded by g.23549.CDS.2739.
- Propinol adenylate + CoA <-> AMP + H+ + Propanoyl-CoA in the cytosol. Propinol Adenylate:Coa Ligase (AMP-Forming) Ec:6.2.1.17 Ec:6.2.1.1, encoded by g.23549.CDS.2739.
- Isocitrate + NADP+ <-> oxalatosuccinate(3-) + H+ + NADPH in the cytosol. Isocitrate:NADP+ Oxidoreductase (Decarboxylating) Ec:1.1.1.42, encoded by g.23549.CDS.2884.
- oxalatosuccinate(3-) + H+ -> 2-Oxoglutarate + CO2 in the cytosol. Oxalosuccinate:NADP+ Oxidoreductase (Decarboxylating) Ec:1.1.1.42, encoded by g.23549.CDS.2884.